Organism: Spirobacillus cienkowskii. Proteins placed by automatic annotation (unreviewed entries).

Sub-pathway: ADP-L-glycero-beta-D-manno-heptose from D-glycero-beta-D-manno-heptose 7-phosphate
Step 3 of 4: D-glycero-beta-D-manno-heptose 1-phosphate adenylyltransferase (EC 2.7.7.70); D-glycero-beta-D-manno-heptose-7-phosphate kinase (EC 2.7.1.167). Genes: rfaE2 (DCC88_03495, A0A369KZX1)
  D-glycero-beta-D-manno-heptose 1-phosphate + ATP + H(+) = ADP-D-glycero-beta-D-manno-heptose + diphosphate [RHEA:27465]
  D-glycero-beta-D-manno-heptose 7-phosphate + ATP = D-glycero-beta-D-manno-heptose 1,7-bisphosphate + ADP + H(+) [RHEA:27473]

Pathway: ADP-L-glycero-beta-D-manno-heptose biosynthesis (nucleotide-sugar biosynthesis) in Spirobacillus cienkowskii.
